L-leucine biosynthesis in Stieleria marina

Class: Amino-acid biosynthesis. Proteins placed by automatic annotation (unreviewed entries).

Sub-pathway: L-leucine from 3-methyl-2-oxobutanoate
Step 1 of 4: 2-isopropylmalate synthase (EC 2.3.3.13). Genes: leuA_1 (K239x_08600, A0A517NP71)
  3-methyl-2-oxobutanoate + acetyl-CoA + H2O = (2S)-2-isopropylmalate + CoA + H(+) [RHEA:21524]
Step 2 of 4: 3-isopropylmalate dehydratase (EC 4.2.1.33). Genes: leuD1 (K239x_57700, A0A517P2Z5), leuC (K239x_57710, A0A517P303)
  (2R,3S)-3-isopropylmalate = (2S)-2-isopropylmalate [RHEA:32287]
Step 3 of 4: 3-isopropylmalate dehydrogenase (EC 1.1.1.85). Genes: hicd (K239x_03450, A0A517NMP2), leuB (K239x_14050, A0A517NQQ7)
  (2R,3S)-3-isopropylmalate + NAD(+) = 4-methyl-2-oxopentanoate + CO2 + NADH [RHEA:32271]
